A KEGG organism pathway
Organism: Amborella trichopoda (Eukaryotes > Plants > Basal angiosperms > Amborella family)
The steps and any description are KEGG's general ones. This genome's genes are matched to them by orthology.

## Reactions
* L-Aspartate => 4-Phospho-L-aspartate. ATP + L-Aspartate <=> ADP + 4-Phospho-L-aspartate (R00480, EC 2.7.2.4). Catalysed by aspartate kinase: 18434408; bifunctional aspartokinase / homoserine dehydrogenase 1: 18429456.
* Sulfate => Adenylyl sulfate. ATP + Sulfate <=> Diphosphate + Adenylyl sulfate (R00529, EC 2.7.7.4). Catalysed by 3'-phosphoadenosine 5'-phosphosulfate synthase: 18425886, APS1 (18429572), 18432236.
* Pyruvate + L-Aspartate 4-semialdehyde => (2S,4S)-4-Hydroxy-2,3,4,5-tetrahydrodipicolinate. L-Aspartate 4-semialdehyde + Pyruvate <=> (2S,4S)-4-Hydroxy-2,3,4,5-tetrahydrodipicolinate + H2O (R10147, EC 4.3.3.7). Catalysed by 4-hydroxy-tetrahydrodipicolinate synthase: 18437975.
* (2S,4S)-4-Hydroxy-2,3,4,5-tetrahydrodipicolinate => 2,3,4,5-Tetrahydrodipicolinate. 2,3,4,5-Tetrahydrodipicolinate + NAD+ + H2O <=> (2S,4S)-4-Hydroxy-2,3,4,5-tetrahydrodipicolinate + NADH + H+ (R04198, EC 1.17.1.8). Catalysed by 4-hydroxy-tetrahydrodipicolinate reductase: 18448583.
* (2S,4S)-4-Hydroxy-2,3,4,5-tetrahydrodipicolinate => 2,3,4,5-Tetrahydrodipicolinate. 2,3,4,5-Tetrahydrodipicolinate + NADP+ + H2O <=> (2S,4S)-4-Hydroxy-2,3,4,5-tetrahydrodipicolinate + NADPH + H+ (R04199, EC 1.17.1.8). Catalysed by 4-hydroxy-tetrahydrodipicolinate reductase: 18448583.

## Other genes on the map
* 18443291: uncharacterized protein LOC18443291 isoform X1 [K00133; EC 1.2.1.11]

This pathway is Monobactam biosynthesis - Amborella trichopoda.
KEGG pathway atr00261
Class: Metabolism > Biosynthesis of other secondary metabolites

Monobactams are beta-lactam antibiotics containing a monocyclic beta-lactam nucleus, which is structurally different from penicillin and cephalosporin core structures with another fused ring. This diagram shows biosynthesis of nocardicin A, a naturally occurring monobactam, via the pentapeptide formed by condensation of L-4-hydroxyphenylglycine (L-pHPG), L-arginine and L-serine. Other naturally occurring monobactams are also shown but the biosynthetic pathway is not yet fully characterized. Sulfazecin and other 3-aminomonobactamic acid derivatives are derived from serine or threonine, and tabtoxinine-beta-lactam is a phytotoxin. Aztreonam, a synthetic monobactam originally isolated as SQ 26,180 from Chromobacterium violaceum, is the first clinically used monobactam.
